Organism: Halomonas elongata DSM 2581. Proteins placed by automatic annotation (unreviewed entries).

Sub-pathway: L-tryptophan from chorismate
Step 1 of 5: anthranilate synthase (EC 4.1.3.27). Genes: trpE (HELO_3375, E1V689)
  chorismate + L-glutamine = anthranilate + pyruvate + L-glutamate + H(+) [RHEA:21732]
Step 2 of 5: anthranilate phosphoribosyltransferase (EC 2.4.2.18). Genes: trpD (HELO_3373, E1V687)
  N-(5-phospho-beta-D-ribosyl)anthranilate + diphosphate = 5-phospho-alpha-D-ribose 1-diphosphate + anthranilate [RHEA:11768]
Step 3 of 5: phosphoribosylanthranilate isomerase (EC 5.3.1.24). Genes: trpF (HELO_2237, E1VB60)
  N-(5-phospho-beta-D-ribosyl)anthranilate = 1-(2-carboxyphenylamino)-1-deoxy-D-ribulose 5-phosphate [RHEA:21540]
Step 4 of 5: indole-3-glycerol-phosphate synthase (EC 4.1.1.48). Genes: trpC (HELO_3372, E1V686)
  1-(2-carboxyphenylamino)-1-deoxy-D-ribulose 5-phosphate + H(+) = (1S,2R)-1-C-(indol-3-yl)glycerol 3-phosphate + CO2 + H2O [RHEA:23476]
Step 5 of 5: tryptophan synthase (EC 4.2.1.20). Genes: trpB2 (HELO_2238, E1VB61), trpA2 (HELO_2239, E1VB62), trpB1 (HELO_4326, E1VBQ3), trpA (HELO_4327, E1VBQ4)
  (1S,2R)-1-C-(indol-3-yl)glycerol 3-phosphate + L-serine = D-glyceraldehyde 3-phosphate + L-tryptophan + H2O [RHEA:10532]

Pathway: L-tryptophan biosynthesis (amino-acid biosynthesis) in Halomonas elongata DSM 2581.
